Organism: Bacillus solimangrovi. Proteins placed by automatic annotation (unreviewed entries).

Member: thymidylate synthase (EC 2.1.1.45). Genes: thyA (BFG57_02180, A0A1E5LFH4)
  dUMP + (6R)-5,10-methylene-5,6,7,8-tetrahydrofolate = 7,8-dihydrofolate + dTMP [RHEA:12104]

Pathway: dTTP biosynthesis (pyrimidine metabolism) in Bacillus solimangrovi.
